L-alanine degradation via transaminase pathway in Gossypium australe

Class: Amino-acid degradation. Proteins placed by automatic annotation (unreviewed entries).

Sub-pathway: pyruvate from L-alanine
Step 1 of 1: alanine--glyoxylate transaminase (EC 2.6.1.44); glycine transaminase (EC 2.6.1.4). Genes: gpt (EPI10_007649, A0A5B6WXB4)
  glyoxylate + L-alanine = glycine + pyruvate [RHEA:24248]
  glycine + 2-oxoglutarate = glyoxylate + L-glutamate [RHEA:14089]

Not placed at a step:
Other members. Genes: gpt (EPI10_019701, A0A5B6WE63)
